Organism: Micromonas pusilla CCMP1545
Source: MpusillaCyc enzyme list, placed on PMN pathways by enzyme name (computationally predicted pathway/genome database)

Reaction steps:
1. ATP + 4-amino-2-methyl-5-pyrimidinemethanol => H+ + ADP + 4-amino-2-methyl-5-(phosphooxymethyl)pyrimidine (EC 2.7.1.49)
   enzyme: hydroxymethylpyrimidine kinase, encoded by MICPUC2.EUGENE.0000130450
2. 4-amino-2-methyl-5-(phosphooxymethyl)pyrimidine + ATP => 4-amino-2-methyl-5-(diphosphooxymethyl)pyrimidine + ADP (EC 2.7.4.7)
   enzyme: phosphomethylpyrimidine kinase, encoded by MICPUC2.EUGENE.0000130450

Genes (1): MICPUC2.EUGENE.0000130450

Pathway name: hydroxymethylpyrimidine salvage

Identifier: PWY-6910
Synonyms: HMP salvage
Pathway class: Thiamine Diphosphate Salvage
Linked pathways: 4-amino-2-methyl-5-(diphosphooxymethyl)pyrimidine -> hydroxymethylpyrimidine salvage -> 4-amino-2-methyl-5-diphosphomethylpyrimidine biosynthesis
Evidence in the reference record: experimental

Summary (from the reference record of this pathway):
General Background Thiamin diphosphate, also known as vitamin B1, is known to play a fundamental role in energy metabolism. It is an essential cofactor for a variety of enzymes such as transketolase, pyruvate dehydrogenase, pyruvate decarboxylase, and α-ketoglutarate dehydrogenase [PMID 15326535]. Its discovery followed from the original early research on the anti-beriberi factor found in rice bran. Beriberi, a neurological disease, was particularly prevalent in Asia, where the refining of rice resulted in the removal of the thiamin-containing husk. Thiamin is synthesized de novo by microorganisms, plants and some lower eukaryotes (e.g. Plasmodium), but not by higher eukaryotes, which must obtain it through their diet. About This Pathway Since the de novo biosynthesis of thiamin diphosphate is a very complex process, many organisms possess various salvage pathways thart enable them to rescue thiamin fragments obtained from the environment. This pathway describes the salvage of hydroxymethylpyrimidine (HMP), a degradation product of thiamin that can be generated by thiaminase enzymes. The salvaged HMP is phosphorylated to form 4-amino-2-methyl-5-diphosphomethylpyrimidine, which is incorporated into the de novo thiamin biosynthetic pathway [PMID 18054064]. In most cases the salvage reaction is catalyzed by the biosynthetic enzyme that catalyzes the following reaction, which is part of the de novo pathway.
